Organism: Mycobacterium paraseoulense. Proteins placed by automatic annotation (unreviewed entries).

Sub-pathway: phosphatidylethanolamine from CDP-diacylglycerol
Step 2 of 2: phosphatidylserine decarboxylase (EC 4.1.1.65). Genes: psd (BST39_25455, A0A1X0I3I7)
  a 1,2-diacyl-sn-glycero-3-phospho-L-serine + H(+) = a 1,2-diacyl-sn-glycero-3-phosphoethanolamine + CO2 [RHEA:20828]

Pathway: phosphatidylethanolamine biosynthesis (phospholipid metabolism) in Mycobacterium paraseoulense.
